One subsystem of EMBL GEMs Sporomusa sphaeroides DSM 2875, a genome-scale metabolic model of Sporomusa sphaeroides DSM 2875: 15 reactions and 13 genes.
The model file names no subsystems; reactions are grouped by the subsystem or pathway that their identifiers have in BiGG, VMH, KEGG or MetaCyc, so a group may be only a fragment of its pathway.

reaction | equation | compartment | EC | gene rule | PMID
Alkaline phosphatase  Dihydroneopterin | 2-Amino-4-hydroxy-6-(erythro-1,2,3-trihydroxypropyl)dihydropteridine triphosphate + 3 H2O -> Dihydroneopterin + 2 H+ + 3 Phosphate | cytosol | 3.1.3.1 | WP_083945590.1 or SPSPH_RS13170 [WP_083945620_1] | -
Formimidoyltransferase cyclodeaminase reversible | 2 H+ + 5forthf c -> 5,10-Methenyltetrahydrofolate + Ammonium | cytosol | 4.3.1.4 | - | -
Methenyltetrahydrofolate cyclohydrolase | H2O + 5,10-Methenyltetrahydrofolate <-> 10-Formyltetrahydrofolate + H+ | cytosol | 3.5.4.9 | SPSPH_RS06840 [WP_075754439_1] or SPSPH_RS06845 [WP_075754441_1] or SPSPH_RS06860 [WP_075754447_1] | -
Methylenetetrahydrofolate dehydrogenase (NADP) | 5,10-Methylenetetrahydrofolate + NADP+ <-> 5,10-Methenyltetrahydrofolate + NADPH | cytosol | 1.5.1.5 | SPSPH_RS06845 [WP_075754441_1] or SPSPH_RS06860 [WP_075754447_1] | -
Tetrahydrofolate aminomethyltransferase | H2O + 5,10-Methenyltetrahydrofolate -> 5-Formyltetrahydrofolate + H+ | cytosol | 2.1.2.10 | - | -
Aminomethyltransferase | 5-Formyltetrahydrofolate + H+ -> H2O + 5,10-Methenyltetrahydrofolate | cytosol | 2.1.2.10 | SPSPH_RS10070 [WP_075755552_1] | -
5 formethyltetrahydrofolate cyclo ligase | 5-Formyltetrahydrofolate + ATP -> ADP + 5,10-Methenyltetrahydrofolate + Phosphate | cytosol | 6.3.3.2 | SPSPH_RS10070 [WP_075755552_1] | -
5-Formyltetrahydrofolate | 5-Formyltetrahydrofolate + L-Glutamate + H+ -> 5,6,7,8-Tetrahydrofolate + N-Formyl-L-glutamate | cytosol | 2.1.2.5 | ftcD [WP_075752581_1] | -
Formate-tetrahydrofolate ligase | ATP + Formate + 5,6,7,8-Tetrahydrofolate -> 10-Formyltetrahydrofolate + ADP + Phosphate | cytosol | 6.3.4.3 | SPSPH_RS01095 [WP_075752402_1] or SPSPH_RS06860 [WP_075754447_1] | -
Formimidoyltransferase cyclodeaminase | L-Glutamate + 5forthf c <-> H+ + 5,6,7,8-Tetrahydrofolate + N-Formimidoyl-L-glutamate | cytosol | 4.3.1.4 | ftcD [WP_075752581_1] | -
Glycine Cleavage System | Glycine + NAD+ + 5,6,7,8-Tetrahydrofolate -> CO2 + 5,10-Methylenetetrahydrofolate + NADH + Ammonium | cytosol | 2.1.2.10 | SPSPH_RS14275 [WP_075757560_1] | -
5 10 methylenetetrahydrofolatereductase  NADPH | 2 H+ + 5,10-Methylenetetrahydrofolate + NADPH -> 5-Methyltetrahydrofolate + NADP+ | cytosol | 1.5.1.20 | WP_075756004.1 or SPSPH_RS21730 [WP_075756271_1] | -
Glycolaldehyde dehydrogenase | Glycolaldehyde + H2O + NAD+ -> Glycolate + 2 H+ + NADH | cytosol | 1.2.1.21 | - | -
2-amino-4-hydroxy-6-hydroxymethyldihydropteridine diphosphokinase | ATP + 2 Amino 4 hydroxy 6 hydroxymethyl 7 8 dihydropteridine -> AMP + H+ + 2 Amino 4 hydroxy 6 hydroxymethyl 7 8 dihydropteridine diphosphate | cytosol | - | folK [WP_075755024_1] | -
Dihydropteroate synthase | 4-Aminobenzoate + 2 Amino 4 hydroxy 6 hydroxymethyl 7 8 dihydropteridine diphosphate -> Dihydropteroate + Diphosphate | cytosol | 2.5.1.15 | folP [WP_075755020_1] | -

Genes: WP_083945590.1, SPSPH_RS13170, folP, SPSPH_RS10070, SPSPH_RS01095, SPSPH_RS06860, ftcD, SPSPH_RS14275, folK, SPSPH_RS06840, SPSPH_RS06845, WP_075756004.1, SPSPH_RS21730

Subsystem: Folate Metabolism